L-phenylalanine biosynthesis in Conidiobolus coronatus NRRL 28638

Class: Amino-acid biosynthesis. Proteins placed by automatic annotation (unreviewed entries).

Sub-pathway: phenylpyruvate from prephenate
Step 1 of 1: chorismate mutase (EC 5.4.99.5). Genes: CONCODRAFT_50469 (A0A137P3S3)
  chorismate = prephenate [RHEA:13897]

Not placed at a step:
Other members. Genes: CONCODRAFT_8105 (A0A137P366)
